One subsystem of Path2Models BMID000000141336, a genome-scale metabolic model of Ricinus communis: 34 reactions and 126 genes.
The model assigns no subsystems; reactions are grouped by the KEGG pathway of their KEGG reaction, so a group may be only a fragment of its pathway. Arrows are two-way because the pipeline did not curate directions.

1. Pectin pectylhydrolase, EC 3.1.1.11
   H2O + a pectin <=> methanol + Pectate  (intracellular)
   Genes: LOC8280737 or LOC8276562 or LOC8283426 or LOC8259027 or LOC8284240 or LOC8265139 or LOC8259897 or LOC8259898 or LOC8288420 or LOC8287118 or LOC8285324 or LOC8275444 or LOC8275445 or LOC8277758 or LOC8270597

2. Poly(1,4-alpha-D-galacturonate) galacturonohydrolase, EC 3.2.1.15, 3.2.1.67
   H2O + Pectate <=> alpha-D-galacturonate + Pectate  (intracellular)
   Genes: LOC8269089 or LOC8281774 or LOC8269656 or LOC8278771

3. Sucrose 6-phosphate fructohydrolase, EC 3.2.1.26, 3.2.1.-
   H2O + Sucrose 6-phosphate <=> beta-D-fructofuranose + alpha-D-glucose 6-phosphate(2-)  (intracellular)
   Genes: LOC8279861 or LOC8263194 or LOC8263195 or RCOM_0655770

4. alpha-D-Glucose 6-phosphate ketol-isomerase, EC 5.3.1.9
   beta-D-fructofuranose 6-phosphate(2-) <=> alpha-D-glucose 6-phosphate(2-)  (intracellular)
   Genes: LOC8268392 or LOC8288913

5. alpha-D-Glucose 1-phosphate 1,6-phosphomutase, EC 5.4.2.10, 5.4.2.2, 5.4.2.5, 5.4.2.6, 5.4.2.8
   alpha-D-glucose 6-phosphate(2-) <=> alpha-D-glucose 1-phosphate(2-)  (intracellular)
   Genes: LOC8279627 or LOC8258327

6. UTP:alpha-D-glucose-1-phosphate uridylyltransferase, EC 2.7.7.9
   H(+) + diphosphate(3-) + UDP-D-glucose(2-) <=> H(+) + UTP (3-) + alpha-D-glucose 1-phosphate(2-)  (intracellular)
   Genes: LOC8266519

7. ATP:alpha-D-glucose-1-phosphate adenylyltransferase, EC 2.7.7.27
   H(+) + ATP + alpha-D-glucose 1-phosphate(2-) <=> diphosphate(3-) + ADP-D-glucose  (intracellular)
   Genes: LOC8261694 or LOC8271603 or LOC8288319 or LOC8270813 or LOC8285335 or LOC8288961

8. ADP-glucose:1,4-alpha-D-glucan 4-alpha-D-glucosyltransferase, EC 2.4.1.21
   linear maltodextrin + ADP <=> ADP-D-glucose + linear maltodextrin  (intracellular)
   Genes: LOC8271729

9. 1,4-alpha-D-Glucan:1,4-alpha-D-glucan 6-alpha-D-(1,4-alpha-D-glucano)-transferase, EC 2.4.1.18
   linear maltodextrin <=> starch  (intracellular)
   Genes: LOC8278160 or LOC8273608

10. 1,4-alpha-D-Glucan maltohydrolase, EC 3.2.1.2
   maltose + linear maltodextrin <=> starch  (intracellular)
   Genes: LOC8276068 or LOC8265689 or LOC8261877

11. 1,4-alpha-D-Glucan:orthophosphate alpha-D-glucosyltransferase, EC 2.4.1.1
   linear maltodextrin + alpha-D-glucose 1-phosphate(2-) <=> starch + phosphate  (intracellular)
   Genes: LOC8258020 or LOC8279775 or RCOM_1673250

12. R09995
   alpha,alpha-trehalose <=> starch  (intracellular)
   Genes: LOC8283923 or LOC8281702

13. 1,4-alpha-D-Glucan:1,4-alpha-D-glucan 4-alpha-D-glycosyltransferase, EC 2.4.1.25
   maltose <=> D-glucopyranose + linear maltodextrin  (intracellular)
   Genes: LOC8274926 or LOC8289517 or RCOM_0064930 or LOC8261764 or LOC8280089

14. Sucrose:1,4-alpha-D-glucan 4-alpha-D-glucosyltransferase, EC 2.4.1.4
   sucrose + linear maltodextrin <=> beta-D-fructofuranose + linear maltodextrin  (intracellular)
   Genes: RCOM_0386490

15. ATP:D-fructose 6-phosphotransferase, EC 2.7.1.1, 2.7.1.4
   H(+) + ADP + beta-D-fructofuranose 6-phosphate(2-) <=> beta-D-fructofuranose + ATP  (intracellular)
   Genes: LOC8288728 or LOC8265150 or LOC8273773 or LOC8274337 or LOC8274653 or LOC8262349 or LOC8261709 or LOC8258325 or LOC8258484 or LOC8264954

16. sucrose alpha-glucohydrolase, EC 3.2.1.20, 3.2.1.21, 3.2.1.22, 3.2.1.26, 3.2.1.48
   sucrose + H2O <=> beta-D-fructofuranose + alpha-D-glucose  (intracellular)
   Genes: RCOM_0064930 or LOC8261764 or LOC8280089 or LOC8279861 or LOC8263194 or LOC8263195 or RCOM_0655770

17. ATP:alpha-D-glucose 6-phosphotransferase, EC 2.7.1.1, 2.7.1.2
   H(+) + alpha-D-glucose 6-phosphate(2-) + ADP <=> ATP + alpha-D-glucose  (intracellular)
   Genes: LOC8288728 or LOC8265150 or LOC8273773 or LOC8274337 or LOC8274653

18. D-Glucoside glucohydrolase, EC 3.2.1.21
   H2O + D-glucoside <=> a primary alcohol + alpha-D-glucose  (intracellular)
   Genes: LOC8276364 or LOC8270581 or LOC8270580 or LOC8284233 or LOC8285423 or LOC8268541 or LOC8263453 or LOC8281988 or LOC8281990 or LOC8282390 or LOC8272658 or LOC8278007 or LOC8264733 or LOC8289199 or RCOM_1903090 or RCOM_1996920

19. maltose glucohydrolase, EC 3.2.1.20
   maltose + H2O <=> 2 alpha-D-glucose  (intracellular)
   Genes: RCOM_0064930 or LOC8261764 or LOC8280089 or LOC8274926 or LOC8289517

20. alpha-D-Glucose 6-phosphate phosphohydrolase, EC 3.1.3.9
   H2O + alpha-D-glucose 6-phosphate(2-) <=> phosphate + alpha-D-glucose  (intracellular)
   Genes: LOC8288728 or LOC8265150 or LOC8273773 or LOC8274337 or LOC8274653

21. UDP-glucose:D-fructose 2-alpha-D-glucosyltransferase, EC 2.4.1.13
   H(+) + sucrose + UDP <=> beta-D-fructofuranose + UDP-D-glucose(2-)  (intracellular)
   Genes: LOC8275091 or LOC8278767 or LOC8259046 or LOC8278014 or LOC8259900

22. UDP-glucose:NAD+ 6-oxidoreductase, EC 1.1.1.22
   H2O + UDP-D-glucose(2-) + 2 NAD(+) <=> 3 H(+) + 2 NADH(2-) + UDP-alpha-D-glucuronate(3-)  (intracellular)
   Genes: LOC8284461 or LOC8289126 or LOC8289130 or LOC8289131

23. UDP-glucuronate 4-epimerase, EC 5.1.3.6
   UDP-alpha-D-galacturonate <=> UDP-alpha-D-glucuronate(3-)  (intracellular)
   Genes: RCOM_0523750 or LOC8277256 or LOC8272136

24. UDP-D-glucuronate carboxy-lyase (UDP-D-xylose-forming), EC 4.1.1.35
   H(+) + UDP-alpha-D-glucuronate(3-) <=> CO(2) + UDP-alpha-D-xylose  (intracellular)
   Genes: RCOM_1185970

25. UDP-D-xylose:1,4-beta-D-xylan 4-beta-D-xylosyltransferase, EC 2.4.2.24
   UDP + 1,4-beta-D-Xylan <=> UDP-alpha-D-xylose + 1,4-beta-D-Xylan  (intracellular)
   Genes: LOC8265476

26. D-xylose xylohydrolase, EC 3.2.1.37
   H2O + 1,4-beta-D-Xylan <=> D-xylose + 1,4-beta-D-Xylan  (intracellular)
   Genes: LOC8281038

27. UDP-glucose:D-fructose-6-phosphate 2-alpha-D-glucosyltransferase, EC 2.4.1.14
   H(+) + sucrose 6(F)-phosphate(2-) + UDP <=> UDP-D-glucose(2-) + beta-D-fructofuranose 6-phosphate(2-)  (intracellular)
   Genes: LOC8272223 or LOC8259425 or LOC8280623 or LOC8281336

28. UDPglucose:D-glucose-6-phosphate 1-alpha-D-glucosyltransferase, EC 2.4.1.15
   H(+) + UDP + alpha,alpha-trehalose 6-phosphate(2-) <=> alpha-D-glucose 6-phosphate(2-) + UDP-D-glucose(2-)  (intracellular)
   Genes: LOC8270664 or LOC8269054 or LOC8274771 or LOC8289532 or LOC8275177 or LOC8267209 or LOC8289077 or LOC8289035

29. alpha,alpha-trehalose glucohydrolase, EC 3.2.1.28
   alpha,alpha-trehalose + H2O <=> 2 D-glucopyranose  (intracellular)
   Genes: LOC8282171 or LOC8288808

30. UDP-D-galacturonate:1,4-alpha-poly-D-galacturonate 4-alpha-D-galacturonosyltransferase, EC 2.4.1.43
   UDP + a pectin <=> UDP-alpha-D-galacturonate  (intracellular)
   Genes: LOC8280708 or LOC8258251 or LOC8288176 or LOC8263899 or LOC8274737 or LOC8284968 or LOC8277805 or LOC8263553 or LOC8283042 or LOC8265053 or LOC8258481 or LOC8279036

31. Trehalose-6-phosphate phosphohydrolase, EC 3.1.3.12
   H2O + alpha,alpha-trehalose 6-phosphate(2-) <=> alpha,alpha-trehalose + phosphate  (intracellular)
   Genes: LOC8279863 or LOC8261645 or LOC8270664 or LOC8269054 or LOC8282118 or LOC8274771 or LOC8263048 or LOC8289532 or LOC8275177 or LOC8267209 or LOC8289077 or LOC8266066 or LOC8289035 or LOC8274378

32. 1,4-beta-D-Glucan glucohydrolase, EC 3.2.1.21
   H2O + Cellulose <=> beta-D-glucose + Cellulose  (intracellular)
   Genes: LOC8276364 or LOC8270581 or LOC8270580 or LOC8284233 or LOC8285423 or LOC8268541 or LOC8263453 or LOC8281988 or LOC8281990 or LOC8282390 or LOC8272658 or LOC8278007 or LOC8264733 or LOC8289199 or RCOM_1903090 or RCOM_1996920

33. cellobiose glucohydrolase, EC 3.2.1.21
   H2O + cellobiose <=> 2 beta-D-glucose  (intracellular)
   Genes: LOC8276364 or LOC8270581 or LOC8270580 or LOC8284233 or LOC8285423 or LOC8268541 or LOC8263453 or LOC8281988 or LOC8281990 or LOC8282390 or LOC8272658 or LOC8278007 or LOC8264733 or LOC8289199 or RCOM_1903090 or RCOM_1996920

34. 1,4-(1,3;1,4)-beta-D-Glucan 4-glucanohydrolase, EC 3.2.1.4, 3.2.1.91
   H2O + Cellulose <=> cellobiose + Cellulose  (intracellular)
   Genes: LOC8258596 or LOC8284367

Subsystem: Starch and sucrose metabolism